Base excision repair - Tatumella ptyseos
KEGG pathway tpty03410
Organism: Tatumella ptyseos (Prokaryotes > Bacteria > Enterobacteria > Tatumella)
Genes are placed on KEGG's reference pathway by orthology. The organism may not use every step.
Class: Genetic Information Processing > Replication and repair

## Genes
* nth (NCTC11468_01784): Endonuclease III [K10773; EC 3.2.2.-, 4.2.99.18]
* ung (NCTC11468_02852): Uracil-DNA glycosylase [K03648; EC 3.2.2.27]
* mutY (NCTC11468_00717): A/G-specific adenine glycosylase [K03575; EC 3.2.2.31]
* mutM (NCTC11468_03733): Formamidopyrimidine-DNA glycosylase [K10563; EC 3.2.2.23, 4.2.99.18]
* alkA (NCTC11468_01235): DNA-3-methyladenine glycosylase 2 [K13529; EC 3.2.2.21]
* tag (NCTC11468_00021): DNA-3-methyladenine glycosylase 1 [K01246; EC 3.2.2.20]
* xthA (NCTC11468_02049): Exodeoxyribonuclease III [K01142; EC 3.1.11.2]
* nfo (NCTC11468_02440): Endonuclease 4 [K01151; EC 3.1.21.2]
* recJ_1 (NCTC11468_00778): Single-stranded-DNA-specific exonuclease recJ [K07462; EC 3.1.-.-]
* ligA_3 (NCTC11468_02683): DNA ligase [K01972; EC 6.5.1.2]
* ligB_1 (NCTC11468_03862): DNA ligase B [K01972; EC 6.5.1.2]
